One carbon pool by folate in unclassified Lachnospiraceae (metagenomic species pangenome msp_1118)
Subsystem of Gut microbiome atlas model msp_1118, a genome-scale metabolic model of unclassified Lachnospiraceae (metagenomic species pangenome msp_1118). It holds 6 reactions.
The model file names no subsystems; reactions are grouped by the subsystem or pathway that their identifiers have in BiGG, VMH, KEGG or MetaCyc, so a group may be only a fragment of its pathway.

1. 5-Formiminotetrahydrofolate ammonia-lyase (cyclizing), EC 4.3.1.4
   2 H+ + 5-Formiminotetrahydrofolate → NH3 + 5-10-Methenyltetrahydrofolate  (cytosol)

2. rxn03005, EC 2.1.2.2
   H2O + 5-10-Methenyltetrahydrofolate + GAR → 2 H+ + Tetrahydrofolate + N-Formyl-GAR  (cytosol)

3. Formate:tetrahydrofolate ligase (ADP-forming), EC 3.5.4.9, 6.3.4.3
   ATP + Formate + Tetrahydrofolate → ADP + Phosphate + 10-Formyltetrahydrofolate  (cytosol)

4. 5,6,7,8-Tetrahydrofolate:NAD+ oxidoreductase, EC 1.5.1.3
   2 NAD + Tetrahydrofolate ⇌ 2 NADH + 2 H+ + Folate  (cytosol)

5. 5-Formyltetrahydrofolate:L-glutamate N-formiminotransferase, EC 2.1.2.5
   L-Glutamate + 5-Formyltetrahydrofolate → H+ + Tetrahydrofolate + N-Formyl-L-glutamate  (cytosol)

6. 5-methyltetrahydrofolate:NAD+ oxidoreductase, EC 1.5.1.20
   NADH + H+ + 5-10-Methylenetetrahydrofolate → NAD + 5-Methyltetrahydrofolate  (cytosol)